One subsystem of EMBL GEMs Syntrophothermus lipocalidus DSM 12680, a genome-scale metabolic model of Syntrophothermus lipocalidus DSM 12680: 4 reactions and 11 genes.
The model file names no subsystems; reactions are grouped by the subsystem or pathway that their identifiers have in BiGG, VMH, KEGG or MetaCyc, so a group may be only a fragment of its pathway.

1. Glutamine synthetase, EC 6.3.1.2
   ATP + L-Glutamate + Ammonium => ADP + L-Glutamine + H+ + Phosphate  (cytosol)
   Genes: WP_013175263.1 or WP_013175731.1 or WP_013175733.1

2. Glutamate synthase  NADH2, EC 1.4.1.14
   2-Oxoglutarate + L-Glutamine + H+ + NADH => 2 L-Glutamate + NAD+  (cytosol)
   Genes: WP_013175726.1 and WP_013175727.1 and WP_013175728.1 and WP_013175729.1 and WP_013175730.1

3. Glutamate dehydrogenase (NADP), EC 1.4.1.4
   L-Glutamate + H2O + NADP+ <=> 2-Oxoglutarate + H+ + NADPH + Ammonium  (cytosol)
   Genes: WP_013175724.1

4. Glutamate synthase (NADPH), EC 1.4.1.13
   2-Oxoglutarate + L-Glutamine + H+ + NADPH => 2 L-Glutamate + NADP+  (cytosol)
   Genes: (WP_013175729.1 and WP_013176016.1) or (WP_013175729.1 and WP_013176225.1)

Subsystem: Glutamate metabolism